# Protein homeostasis > proteolysis > metallopeptidase activities > aminopeptidase activities > M1-class aminopeptidase activities > aminopeptidase (APM1)

Organism: Solanum lycopersicum
Source: MapMan bin assignment (MapMan store resource 539)

Genes assigned to this bin (1):
- LOC101250430 (aminopeptidase M1)

Identifier: 19.4.5.6.4.3
Parent bin: Protein homeostasis > proteolysis > metallopeptidase activities > aminopeptidase activities > M1-class aminopeptidase activities
